Phosphatidylethanolamine biosynthesis in Salmonella enterica subsp. enterica serovar Typhimurium str. SL1344

Class: Phospholipid metabolism. Proteins placed by automatic annotation (unreviewed entries).

Sub-pathway: phosphatidylethanolamine from CDP-diacylglycerol
Step 2 of 2: phosphatidylserine decarboxylase (EC 4.1.1.65). Genes: psd (SL1344_4285, A0A0H3NIQ6)
  a 1,2-diacyl-sn-glycero-3-phospho-L-serine + H(+) = a 1,2-diacyl-sn-glycero-3-phosphoethanolamine + CO2 [RHEA:20828]
